A KEGG organism pathway
Organism: Polaromonas naphthalenivorans (Prokaryotes > Bacteria > Betaproteobacteria > Polaromonas)
Projected from a reference pathway through KEGG orthologs, so not all of it need apply to this organism.

Reactions
* 1D-myo-Inositol 3-phosphate => myo-Inositol. 1D-myo-Inositol 3-phosphate + H2O <=> myo-Inositol + Orthophosphate (R01187, EC 3.1.3.25). Catalysed by myo-inositol-1(or 4)-monophosphatase: Pnap_1380.
* Inositol 1-phosphate => myo-Inositol. Inositol 1-phosphate + H2O <=> myo-Inositol + Orthophosphate (R01185, EC 3.1.3.25). Catalysed by myo-inositol-1(or 4)-monophosphatase: Pnap_1380.
* 3-Oxopropanoate => Acetyl-CoA. 3-Oxopropanoate + CoA + NAD+ <=> Acetyl-CoA + CO2 + NADH + H+ (R00705, EC 1.2.1.18, 1.2.1.27). Catalysed by malonate-semialdehyde dehydrogenase (acetylating) / methylmalonate-semialdehyde dehydrogenase: Pnap_3801.
* 3-Oxopropanoate => Acetyl-CoA. 3-Oxopropanoate + CoA + NADP+ <=> Acetyl-CoA + CO2 + NADPH + H+ (R00706, EC 1.2.1.18). Catalysed by malonate-semialdehyde dehydrogenase (acetylating) / methylmalonate-semialdehyde dehydrogenase: Pnap_3801.
* Glycerone phosphate => D-Glyceraldehyde 3-phosphate. D-Glyceraldehyde 3-phosphate <=> Glycerone phosphate (R01015, EC 5.3.1.1). Catalysed by triosephosphate isomerase (TIM): Pnap_1422.
* myo-Inositol 4-phosphate => myo-Inositol. myo-Inositol 4-phosphate + H2O <=> myo-Inositol + Orthophosphate (R01186, EC 3.1.3.25). Catalysed by myo-inositol-1(or 4)-monophosphatase: Pnap_1380.

Compounds on the reference map, across all species
Acetyl-CoA; D-Glucose 6-phosphate; Glycerone phosphate; D-Glyceraldehyde 3-phosphate; myo-Inositol; D-Glucuronate; 3-Oxopropanoate; D-Tagaturonate; 1,2-Diacyl-sn-glycerol; 2,4,6/3,5-Pentahydroxycyclohexanone; Inositol 1-phosphate; 1-Phosphatidyl-D-myo-inositol; Phytic acid; 1D-myo-Inositol 1,4-bisphosphate; 1D-myo-Inositol 1,3,4-trisphosphate; D-myo-Inositol 1,4,5-trisphosphate; 1D-myo-Inositol 1,3,4,5-tetrakisphosphate; 1-Phosphatidyl-1D-myo-inositol 4-phosphate; 1D-myo-Inositol 1,3,4,5,6-pentakisphosphate; myo-Inositol 4-phosphate; D-Bornesitol; L-Bornesitol; 1D-myo-Inositol 3-phosphate; D-myo-Inositol 1,3-bisphosphate; D-myo-Inositol 3,4-bisphosphate; 3D-3,5/4-Trihydroxycyclohexane-1,2-dione; 1D-myo-Inositol 1,3,4,6-tetrakisphosphate; 1D-myo-Inositol 3,4,5,6-tetrakisphosphate; 1-Phosphatidyl-1D-myo-inositol 3-phosphate; D-myo-Inositol 1,2,4,5,6-pentakisphosphate; Inositol 1,2,3,5,6-pentakisphosphate; 1-Phosphatidyl-D-myo-inositol 4,5-bisphosphate; Phosphatidylinositol-3,4,5-trisphosphate; scyllo-Inositol; 2-Deoxy-5-keto-D-gluconic acid; 2-Deoxy-5-keto-D-gluconic acid 6-phosphate; 1-Diphosinositol pentakisphosphate; 5-PP-InsP5; 1-Phosphatidyl-1D-myo-inositol 3,4-bisphosphate; 1D-myo-Inositol 1,4,5,6-tetrakisphosphate; 1-Phosphatidyl-1D-myo-inositol 3,5-bisphosphate; 1-Phosphatidyl-1D-myo-inositol 5-phosphate; 5-Deoxy-D-glucuronate; CDP-1L-myo-inositol; Bis(1L-myo-inositol)-3,1'-phosphate 1-phosphate; 1D-chiro-Inositol; 1-Keto-D-chiro-inositol; 1D-myo-Inositol 1,5-bis(diphosphate) 2,3,4,6-tetrakisphosphate; 3-Dehydro-scyllo-inosose; 5-Dehydro-L-gluconate

Name of this pathway: Inositol phosphate metabolism - Polaromonas naphthalenivorans
KEGG pathway pna00562
Class: Metabolism > Carbohydrate metabolism

Related pathways
* Glycolysis / Gluconeogenesis; Citrate cycle (TCA cycle); Pentose and glucuronate interconversions; Glycerophospholipid metabolism
